GMP biosynthesis in Clostridium bovifaecis

Class: Purine metabolism. Proteins placed by automatic annotation (unreviewed entries).

Sub-pathway: GMP from XMP (L-Gln route)
Step 1 of 1: GMP synthase (glutamine-hydrolyzing) (EC 6.3.5.2). Genes: guaA (GOM49_02800, A0A6I6F0B2)
  XMP + L-glutamine + ATP + H2O = GMP + L-glutamate + AMP + diphosphate + 2 H(+) [RHEA:11680]
